# RNA degradation - Parvimonas parva
KEGG pathway ppag03018
Organism: Parvimonas parva (Prokaryotes > Bacteria > other Bacillota > Parvimonas)
Genes are placed on KEGG's reference pathway by orthology. The organism may not use every step.
Only part of this genome's gene assignments is listed here.
Class: Genetic Information Processing > Folding, sorting and degradation

[Genes]
pfkA (GAI15033_07630): 6-phosphofructokinase 1 [K00850; EC 2.7.1.11]
pnp (GAI15033_09320): polyribonucleotide nucleotidyltransferase [K00962; EC 2.7.7.8]
eno (GAI15033_08310): enolase 1/2/3 [K01689; EC 4.2.1.11]
rho (GAI15033_02020): transcription termination factor Rho [K03628]
dnaK (GAI15033_06010): molecular chaperone DnaK [K04043]
groL (GAI15033_09220): chaperonin GroEL [K04077; EC 5.6.1.7]
rnr (GAI15033_07160): ribonuclease R [K12573; EC 3.1.13.1]
rny (GAI15033_02330): ribonucrease Y [K18682; EC 3.1.-.-]
